EMBL GEMs Virgibacillus alimentarius J18T: Citric Acid Cycle
Organism: Virgibacillus alimentarius J18T
11 reactions and 12 genes.
The model file names no subsystems; reactions are grouped by the subsystem or pathway that their identifiers have in BiGG, VMH, KEGG or MetaCyc, so a group may be only a fragment of its pathway.

reaction | equation | compartment | EC | gene rule | PMID
Fumarase | Fumarate + H2O ⇌ L-Malate | cytosol | 4.2.1.2 | WP_029269317.1 | -
Malate dehydrogenase | L-Malate + NAD+ ⇌ H+ + NADH + Oxaloacetate | cytosol | 1.1.1.37 | WP_029267307.1 | -
Citrate synthase | Acetyl-CoA + H2O + Oxaloacetate → Citrate + CoA + H+ | cytosol | 2.3.3.3 | WP_029267311.1 | -
Aconitase (half-reaction A, Citrate hydro-lyase) | Citrate ⇌ Cis-Aconitate + H2O | cytosol | 4.2.1.3 | WP_029268368.1 | -
Aconitase (half-reaction B, Isocitrate hydro-lyase) | Cis-Aconitate + H2O ⇌ Isocitrate | cytosol | 4.2.1.3 | WP_029268368.1 | -
Isocitrate dehydrogenase (NADP) | Isocitrate + NADP+ ⇌ 2-Oxoglutarate + CO2 + NADPH | cytosol | 1.1.1.42 | WP_029267309.1 | -
2 oxoglutarate decarboxylase | 2-Oxoglutarate + H+ → CO2 + Succinic semialdehyde | cytosol | 4.1.1.71 | WP_029269890.1 | -
Malate dehydrogenase (ubiquinone 8 as acceptor) | L-Malate + Ubiquinone-8 → Oxaloacetate + Ubiquinol-8 | cytosol | - | WP_084179027.1 | -
Malate dehydrogenase (menaquinone 8 as acceptor) | L-Malate + Menaquinone 8 → Menaquinol 8 + Oxaloacetate | cytosol | - | WP_084179027.1 | -
Succinate dehydrogenase | FADH2 + Fumarate → FAD + Succinate | cytosol | 1.3.5.1 | WP_029268547.1 and WP_029268549.1 and WP_029268551.1 | -
Succinyl-CoA synthetase (ADP-forming) | ATP + CoA + Succinate ⇌ ADP + Phosphate + Succinyl-CoA | cytosol | 6.2.1.5 | WP_029269779.1 and WP_029269781.1 | -